Pentose and glucuronate interconversion in Bifidobacterium platyrrhinorum

Class: Carbohydrate metabolism. Proteins placed by automatic annotation (unreviewed entries).

Member: glucuronate isomerase (EC 5.3.1.12). Genes: uxaC (GFD21_01445, A0A6L9SPL8)
  D-glucuronate = D-fructuronate [RHEA:13049]
